MapMan bin: Phytohormone action > strigolactone > perception and signal transduction > signal transducer (MAX2)
Species: Beta vulgaris subsp. vulgaris
Database: MapMan bin assignment (MapMan store resource 534)
Identifier: 11.9.2.2
Parent bin: Phytohormone action > strigolactone > perception and signal transduction

Genes assigned to this bin (1):
- bv9_209910_tzhd
